Chemokine signaling pathway - Rattus norvegicus (rat)
KEGG pathway rno04062
Organism: Rattus norvegicus (rat) (Eukaryotes > Animals > Mammals > Rodents)
Genes are placed on KEGG's reference pathway by orthology. The organism may not use every step.
Class: Organismal Systems > Immune system

Inflammatory immune response requires the recruitment of leukocytes to the site of inflammation upon foreign insult. Chemokines are small chemoattractant peptides that provide directional cues for the cell trafficking and thus are vital for protective host response. In addition, chemokines regulate plethora of biological processes of hematopoietic cells to lead cellular activation, differentiation and survival. The chemokine signal is transduced by chemokine receptors (G-protein coupled receptors) expressed on the immune cells. After receptor activation, the alpha- and beta-gamma-subunits of G protein dissociate to activate diverse downstream pathways resulting in cellular polarization and actin reorganization. Various members of small GTPases are involved in this process. Induction of nitric oxide and production of reactive oxygen species are as well regulated by chemokine signal via calcium mobilization and diacylglycerol production.

Interactions and regulation (reference wiring, genes placed by orthology)
  Cxcl2 group (Cxcl2, Cxcl3, Cxcl1, Cxcl6, Ppbp, Cxcl9, Cxcl10, Cxcl11, Cxcl12, Cxcl13, Cxcl16, Pf4, Cxcl14, Xcl1, Cx3cl1, Ccl1, Ccl2, Ccl12, Ccl3, Ccl4, Ccl5, Ccl6, Ccl7, Ccl9, Ccl11, Ccl17, Ccl19, Ccl20, Ccl21, Ccl22, Ccl24, Ccl25, Ccl26, Ccl27, Ccl28) activates Cxcr2 group (Cxcr2, Cxcr1, Cxcr3, Cxcr4, Cxcr5, Cxcr6, Xcr1, Cx3cr1, Ccr8, Ccr6, Ccr9, Ccr4, Ccr7, Ccr2, Ccr5, Ccr1l1, Ccr1, Ccr3, Ccr10) by binding.
  Cxcr2 group activates Jak2/Jak3 and Gnai3/Gnai1/Gnai2.
  Cxcr2 group is linked to Gnaq (relation type not given).
  Jak2/Jak3 activates Stat1 group (Stat1, Stat2, Stat3, Stat5b) by phosphorylation.
  Gnai3/Gnai1/Gnai2 inhibits Adcy1 group (Adcy1, Adcy2, Adcy3, Adcy4, Adcy5, Adcy6, Adcy7, Adcy8, Adcy9).
  Gnai3/Gnai1/Gnai2 activates Lyn group (Lyn, Hck, Fgr, Src).
  Gnai3/Gnai1/Gnai2 dissociates from Gnb1 group (Gnb1, Gnb2, Gnb3, Gnb4, Gnb5, Gng2, Gng3, Gng4, Gng5, Gng7, Gng8, Gng10, Gng11, Gng12, Gng14, Gng13, Gngt1, Gngt2).
  Adcy1 group activates Prkaca/Prkacb via 3',5'-Cyclic AMP.
  Gnb1 group activates Prex1, Pik3ca group (Pik3ca, Pik3cg, Pik3cd, Pik3cb, Pik3r1, Pik3r2, Pik3r5, Pik3r3, 134484121 [PIK3CA_B_D]) and Plcb1 group (Plcb1, Plcb4, Plcb3, Plcb2, Plcg1, Plcg2).
  Pik3ca group indirectly activates Hras group (Hras, Hrasl1, Kras, Nras) and Prkcz.
  Pik3ca group activates Akt1/Akt2/Akt3 and Prex1 via Phosphatidylinositol-3,4,5-trisphosphate.
  Pik3ca group activates Itk.
  Pik3ca group activates Ptk2 by phosphorylation.
  Prkcz activates Mapk1/Mapk3.
  Hras group activates Raf1/Braf.
  Raf1/Braf activates Map2k1 by phosphorylation.
  Map2k1 activates Mapk1/Mapk3 by phosphorylation.
  Prex1 activates Rac1/Rac2/Rac3.
  Rac1/Rac2/Rac3 indirectly activates Pak1.
  Akt1/Akt2/Akt3 acts indirectly on Chuk/Ikbkb/Ikbkg (phosphorylation).
  Akt1/Akt2/Akt3 inhibits Gsk3a/Gsk3b and Foxo3 by phosphorylation.
  Chuk/Ikbkb/Ikbkg phosphorylates Nfkbia/Nfkbib.
  Nfkbia/Nfkbib dissociates from Nfkb1/Rela.
  Itk activates Vav1/Vav3/Vav2.
  Vav1/Vav3/Vav2 activates Rac1/Rac2/Rac3 and Rhoa/Rhoal1.
  Vav1/Vav3/Vav2 indirectly activates Cdc42.
  Cdc42 activates Pak1, Was and the complex of Pard3 + Prkcz + Tiam1.
  Rhoa/Rhoal1 activates Rock1/Rock2.
  Ptk2 activates Pxn by phosphorylation.
  Ptk2 binds Bcar1.
  Bcar1 binds Crkl/Crk.
  Plcb1 group activates D-myo-Inositol 1,4,5-trisphosphate.
  Plcb1 group activates Prkcb/Prkcd via Diacylglycerol.
  Prkcb/Prkcd indirectly activates Ncf1 and Ptk2b.
  Ptk2b activates the complex of Ptk2 + Crkl/Crk + Bcar1 + Pxn.
  Lyn group activates Shc1 group (Shc1, Shc2, Shc3, Shc4) and Itk.
  Lyn group activates Pik3ca group, Elmo1, Ptk2b and Ptk2 by phosphorylation.
  Lyn group is linked to Pik3cg/Pik3r5/Pik3r6 (relation type not given).
  Shc1 group binds Grb2.
  Grb2 binds Sos1/Sos2.
  Sos1/Sos2 indirectly activates Hras group.
  Pik3cg/Pik3r5/Pik3r6 is linked to Phosphatidylinositol-3,4,5-trisphosphate (relation type not given).
  Pik3cg/Pik3r5/Pik3r6 is linked to Itk, Ptk2, Hras group and Prkcz (relation type not given).
  Elmo1 activates Rac1/Rac2/Rac3.
  Ptk2b binds Pxn and Crkl/Crk.
  Gnaq is linked to Plcb1 group (relation type not given).
  Grk1 group (Grk1, Grk2, Grk3, Grk5, Grk6, Grk4) phosphorylates Cxcr2 group.
  Tiam1 activates Rac1/Rac2/Rac3.
  Arrb1/Arrb2 binds Cxcr2 group.
  Diacylglycerol indirectly activates Rasgrp2.
  Rasgrp2 activates Rap1a/Rap1b.
  Rap1a/Rap1b indirectly activates Cdc42.
  Calcium cation indirectly activates Rasgrp2.
  Calcium cation activates Prkcb/Prkcd.

Genes
  Cxcr6 (100124593): C-X-C chemokine receptor type 6 [K04191]
  Cxcl2 (114105): C-X-C motif chemokine 2 precursor [K05505]
  Gng3 (114117): guanine nucleotide-binding protein G(I)/G(S)/G(O) subunit gamma-3 [K04540]
  Gng4 (114118): guanine nucleotide-binding protein G(I)/G(S)/G(O) subunit gamma-4 [K04541]
  Gng10 (114119): guanine nucleotide-binding protein G(I)/G(S)/G(O) subunit gamma-10 [K04545]
  Gng12 (114120): guanine nucleotide-binding protein G(I)/G(S)/G(O) subunit gamma-12 [K04347]
  Braf (114486): serine/threonine-protein kinase B-raf isoform X6 [K04365; EC 2.7.11.1]
  Ccl28 (114492): C-C motif chemokine 28 precursor [K05513]
  Ncf1 (114553): neutrophil cytosolic factor 1 [K08011]
  Shc3 (114858): SHC-transforming protein 3 [K17448]
  Mapk1 (116590): mitogen-activated protein kinase 1 [K04371; EC 2.7.11.24]
  Ccl4 (116637): C-C motif chemokine 4 precursor [K12964]
  Ccr3 (117027): C-C chemokine receptor type 3 [K04178]
  Ccr5 (117029): C-C chemokine receptor type 5 [K04180]
  Rhoa (117273): transforming protein RhoA [K04513]
  Ccl17 (117518): C-C motif chemokine 17 precursor [K21083]
  Ccl22 (117551): C-C motif chemokine 22 precursor [K21095]
  134484121: LOW QUALITY PROTEIN: phosphatidylinositol 4,5-bisphosphate 3-kinase catalytic subunit alpha isoform-like [K00922; EC 2.7.1.153]
  Prkcd (170538): protein kinase C delta type [K06068; EC 2.7.11.13]
  Map2k1 (170851): dual specificity mitogen-activated protein kinase kinase 1 [K04368; EC 2.7.12.2]
  Pik3ca (170911): phosphatidylinositol 4,5-bisphosphate 3-kinase catalytic subunit alpha isoform [K00922; EC 2.7.1.153]
  Ccr4 (171054): C-C chemokine receptor type 4 [K04179]
  Cx3cr1 (171056): CX3C chemokine receptor 1 [K04192]
  Rap1b (171337): ras-related protein Rap-1b [K07836]
  Xcl1 (171371): lymphotactin precursor [K05507]
  Cxcl3 (171551): C-X-C motif chemokine 3 precursor [K05505]
  Akt1 (24185): RAC-alpha serine/threonine-protein kinase [K04456; EC 2.7.11.1]
  Gnb1 (24400): guanine nucleotide-binding protein G(I)/G(S)/G(T) subunit beta-1 [K04536]
  Jak2 (24514): tyrosine-protein kinase JAK2 [K04447; EC 2.7.10.2]
  Kras (24525): GTPase KRas [K07827]
  Cxcl10 (245920): C-X-C motif chemokine 10 precursor [K12671]
  Gng8 (245986): guanine nucleotide-binding protein G(I)/G(S)/G(O) subunit gamma-8 [K04544]
  Nras (24605): GTPase NRas [K07828]
  Ppbp (246358): platelet basic protein precursor [K10029]
  Plcb1 (24654): 1-phosphatidylinositol 4,5-bisphosphate phosphodiesterase beta-1 [K05858; EC 3.1.4.11]
  Cxcl9 (246759): C-X-C motif chemokine 9 precursor [K05416]
  Raf1 (24703): RAF proto-oncogene serine/threonine-protein kinase [K04366; EC 2.7.11.1]
  Ccl2 (24770): C-C motif chemokine 2 precursor [K14624]
  Cxcl12 (24772): stromal cell-derived factor 1 isoform beta precursor [K10031]
  Prkcb (25023): protein kinase C beta type isoform 2 [K19662; EC 2.7.11.13]
  Plcb4 (25031): 1-phosphatidylinositol 4,5-bisphosphate phosphodiesterase beta-4 [K05858; EC 3.1.4.11]
  Stat1 (25124): signal transducer and activator of transcription 1-alpha/beta isoform beta [K11220]
  Stat3 (25125): signal transducer and activator of transcription 3 [K04692]
  Stat5b (25126): signal transducer and activator of transcription 5B [K11224]
  Vav1 (25156): proto-oncogene vav [K05730]
  Akt2 (25233): RAC-beta serine/threonine-protein kinase [K04456; EC 2.7.11.1]
  Grk2 (25238): beta-adrenergic receptor kinase 1 [K00910; EC 2.7.11.15]
  Adcy6 (25289): adenylate cyclase type 6 isoform 2 [K08046; EC 4.6.1.1]
  Jak3 (25326): tyrosine-protein kinase JAK3 [K11218; EC 2.7.10.2]
  Grk3 (25372): beta-adrenergic receptor kinase 2 [K00910; EC 2.7.11.15]
  Arrb1 (25387): beta-arrestin-1 [K04439]
  Arrb2 (25388): beta-arrestin-2 [K04439]
  Bcar1 (25414): breast cancer anti-estrogen resistance protein 1 [K05726]
  Nfkbia (25493): NF-kappa-B inhibitor alpha [K04734]
  Pik3r1 (25513): phosphatidylinositol 3-kinase regulatory subunit alpha [K02649]
  Prkcz (25522): protein kinase C zeta type [K18952; EC 2.7.11.13]
  Rock2 (25537): rho-associated protein kinase 2 [K17388; EC 2.7.11.39]
  Ccl3 (25542): C-C motif chemokine 3 precursor [K05408]
  Ptk2 (25614): focal adhesion kinase 1 [K05725; EC 2.7.10.2]
  Prkaca (25636): cAMP-dependent protein kinase catalytic subunit alpha [K04345; EC 2.7.11.11]
  Gnai3 (25643): guanine nucleotide-binding protein G(i) subunit alpha [K04630]
  Gnai1 (25686): guanine nucleotide-binding protein G(i) subunit alpha-1 [K04630]
  Hck (25734): tyrosine-protein kinase HCK [K08893; EC 2.7.10.2]
  Plcg1 (25738): 1-phosphatidylinositol 4,5-bisphosphate phosphodiesterase gamma-1 [K01116; EC 3.1.4.11]
  Ccr9 (282832): C-C chemokine receptor type 9 [K04184]
  Ccl7 (287561): C-C motif chemokine 7 precursor [K05509]
  Ccl12 (287562): chemokine (C-C motif) ligand 12 precursor [K14624]
  Ccr7 (287673): C-C chemokine receptor type 7 precursor [K04182]
  Ccl6 (287910): C-C motif chemokine 6 precursor [K05510]
  Crkl (287942): crk-like protein [K04438]
  Ccl24 (288593): C-C motif chemokine 24 precursor [K21097]
  Stat2 (288774): signal transducer and activator of transcription 2 [K11221]
  Adcy8 (29241): adenylate cyclase type 8 [K08048; EC 4.6.1.1]
  Plcb3 (29322): 1-phosphatidylinositol 4,5-bisphosphate phosphodiesterase beta-3 [K05858; EC 3.1.4.11]
  Plcg2 (29337): 1-phosphatidylinositol 4,5-bisphosphate phosphodiesterase gamma-2 [K05859; EC 3.1.4.11]
  Prkacb (293508): cAMP-dependent protein kinase catalytic subunit beta [K04345; EC 2.7.11.11]
  Hras (293621): GTPase HRas [K02833]
  Cxcr5 (29363): C-X-C chemokine receptor type 5 [K04190]
  Cxcr2 (29385): C-X-C chemokine receptor type 2 [K05050]
  Ccl11 (29397): eotaxin precursor [K16597]
  Akt3 (29414): RAC-gamma serine/threonine-protein kinase [K04456; EC 2.7.11.1]
  Pak1 (29431): serine/threonine-protein kinase PAK 1 [K04409; EC 2.7.11.1]
  Foxo3 (294515): forkhead box protein O3 [K09408]
  Gnb4 (294962): guanine nucleotide-binding protein subunit beta-4 [K04538]
  Rap1a (295347): ras-related protein Rap-1A [K04353]
  Vav3 (295378): guanine nucleotide exchange factor VAV3 [K05730]
  Ccl20 (29538): C-C motif chemokine 20 precursor [K14625]
  Vav2 (296603): guanine nucleotide exchange factor VAV2 [K05730]
  Rhoal1 (297173): ras homolog gene family, member A [K04513]
  Pik3r2 (29741): phosphatidylinositol 3-kinase regulatory subunit beta [K02649]
  Ccl21 (298006): C-C motif chemokine 21 precursor [K16062]
  Pik3cg (298947): phosphatidylinositol-4,5-bisphosphate 3-kinase catalytic subunit gamma isoform [K00922, K21289; EC 2.7.1.153, 2.7.1.153]
  Ccr8 (301066): C-C chemokine receptor type 8 [K04183]
  Xcr1 (301086): chemokine XC receptor 1 [K04193]
  Ccr1l1 (301088): C-C chemokine receptor 1-like protein 1 [K04176]
  Adcy9 (302950): adenylate cyclase type 9 [K08049; EC 4.6.1.1]
  Tiam1 (304109): T-lymphoma invasion and metastasis-inducing protein 1 [K05731]
  Cxcl11 (305236): C-X-C motif chemokine 11 precursor [K12672]
  Adcy1 (305509): adenylate cyclase type 1 [K08041; EC 4.6.1.1]
  Cxcl14 (306748): C-X-C motif chemokine 14 precursor [K10033]
  Ccr6 (308163): C-C chemokine receptor type 6 [K04181]
  Rela (309165): transcription factor p65 [K04735]
  Ikbkg (309295): NF-kappa-B essential modulator [K07210]
  Chuk (309361): inhibitor of nuclear factor kappa-B kinase subunit alpha [K04467; EC 2.7.11.10]
  Prex1 (311647): phosphatidylinositol 3,4,5-trisphosphate-dependent Rac exchanger 1 protein [K12365]
  Sos1 (313845): son of sevenless homolog 1 [K03099]
  Shc2 (314612): SHC-transforming protein 2 [K17447]
  Was (317371): actin nucleation-promoting factor WAS [K05747]
  Ccl9 (360579): C-C motif chemokine 9 precursor [K22671]
  Ccl25 (360750): C-C motif chemokine 25 precursor [K13072]
  Pxn (360820): paxillin [K05760]
  Pf4 (360918): platelet factor 4 precursor [K05407]
  Elmo1 (361251): engulfment and cell motility protein 1 [K12366]
  Rasgrp2 (361714): RAS guanyl-releasing protein 2 [K12361]
  Ccl27 (362505): C-C motif chemokine 27 [K16598]
  Ccl19 (362506): C-C motif chemokine 19 precursor [K05512]
  Itk (363577): tyrosine-protein kinase ITK/TSK [K07363; EC 2.7.10.2]
  Ccr10 (363682): C-C chemokine receptor type 10 [K04185]
  Rac1 (363875): ras-related C3 botulinum toxin substrate 1 [K04392]
  Pik3cd (366508): phosphatidylinositol 4,5-bisphosphate 3-kinase catalytic subunit delta isoform [K00922; EC 2.7.1.153]
  Rac2 (366957): ras-related C3 botulinum toxin substrate 2 [K07860]
  Hrasl1 (367858): GTPase HRas [K02833]
  Pik3r5 (497931): phosphoinositide 3-kinase regulatory subunit 5 [K02649, K21290]
  Pik3r6 (497932): phosphoinositide 3-kinase regulatory subunit 6 [K21290]
  Cxcl16 (497942): C-X-C motif chemokine 16 precursor [K10035]
  Cxcl13 (498335): C-X-C motif chemokine 13 isoform 2 precursor [K10032]
  Ptk2b (50646): protein-tyrosine kinase 2-beta [K05871; EC 2.7.10.2]
  Gsk3a (50686): glycogen synthase kinase-3 alpha [K08822; EC 2.7.11.26]
  Mapk3 (50689): mitogen-activated protein kinase 3 [K04371; EC 2.7.11.24]
  Adcy4 (54223): adenylate cyclase type 4 [K08044; EC 4.6.1.1]
  Crk (54245): adapter molecule crk [K04438]
  Cxcr1 (54258): C-X-C chemokine receptor type 1 [K04175]
  Ccr1 (57301): C-C chemokine receptor type 1 [K04176]
  Gng7 (58979): guanine nucleotide-binding protein G(I)/G(S)/G(O) subunit gamma-7 [K04543]
  Grk5 (59075): G protein-coupled receptor kinase 5 [K08291; EC 2.7.11.16]
  Grk6 (59076): G protein-coupled receptor kinase 6 isoform c [K08291; EC 2.7.11.16]
  Grk4 (59077): G protein-coupled receptor kinase 4 [K08291; EC 2.7.11.16]
  Gnb3 (60449): guanine nucleotide-binding protein G(I)/G(S)/G(T) subunit beta-3 [K07825]
  Ccr2 (60463): C-C chemokine receptor type 2 [K04177]
  Cxcr4 (60628): C-X-C chemokine receptor type 4 [K04189]
  Pik3r3 (60664): phosphatidylinositol 3-kinase regulatory subunit gamma [K02649]
  Cxcl6 (60665): C-X-C motif chemokine 5 precursor [K05506]
  Gng11 (64199): guanine nucleotide-binding protein G(I)/G(S)/G(O) subunit gamma-11 [K04546]
  Cdc42 (64465): cell division control protein 42 homolog [K04393]
  Adcy3 (64508): adenylate cyclase type 3 [K08043; EC 4.6.1.1]
  Adcy5 (64532): adenylate cyclase type 5 [K08045; EC 4.6.1.1]
  Bad (64639): bcl2-associated agonist of cell death [K02158]
  Shc4 (679845): SHC-transforming protein 4 [K17449]
  Gngt1 (680149): guanine nucleotide-binding protein G(T) subunit gamma-T1 [K04548]
  Gng13 (685451): guanine nucleotide-binding protein G(I)/G(S)/G(O) subunit gamma-13 [K04547]
  Gng14 (685513): putative guanine nucleotide-binding protein G(I)/G(S)/G(O) subunit gamma-14 [K04347]
  Ccl26 (685958): C-C motif chemokine 26 precursor [K21096]
  Rac3 (688319): ras-related C3 botulinum toxin substrate 3 [K07861]
  Ccl1 (688605): C-C motif chemokine 1 precursor [K05514]
  Gngt2 (690825): guanine nucleotide-binding protein G(I)/G(S)/G(O) subunit gamma-T2 [K04549]
  Fgr (79113): tyrosine-protein kinase Fgr [K08891; EC 2.7.10.2]
  Gng5 (79218): guanine nucleotide-binding protein G(I)/G(S)/G(O) subunit gamma-5 [K04542]
  Gng2 (80850): guanine nucleotide-binding protein G(I)/G(S)/G(O) subunit gamma-2 [K07826]
  Cxcl1 (81503): growth-regulated alpha protein precursor [K05505]
  Grb2 (81504): growth factor receptor-bound protein 2 [K04364]
  Lyn (81515): tyrosine-protein kinase Lyn isoform A [K05854; EC 2.7.10.2]
  Nfkbib (81525): NF-kappa-B inhibitor beta [K02581]
  Adcy2 (81636): adenylate cyclase type 2 [K08042; EC 4.6.1.1]
  Gnai2 (81664): guanine nucleotide-binding protein G(i) subunit alpha-2 [K04630]
  Gnaq (81666): guanine nucleotide-binding protein G(q) subunit alpha [K04634]
  Gnb2 (81667): guanine nucleotide-binding protein G(I)/G(S)/G(T) subunit beta-2 [K04537]
  Nfkb1 (81736): nuclear factor NF-kappa-B p105 subunit [K02580]
  Grk1 (81760): rhodopsin kinase GRK1 [K00909; EC 2.7.11.14]
  Rock1 (81762): rho-associated protein kinase 1 [K04514; EC 2.7.11.39]
  Ccl5 (81780): C-C motif chemokine 5 precursor [K12499]
  Pard3 (81918): partitioning defective 3 homolog [K04237]
  Gnb5 (83579): guanine nucleotide-binding protein subunit beta-5 [K04539]
  Src (83805): proto-oncogene tyrosine-protein kinase Src [K05704; EC 2.7.10.2]
  Gsk3b (84027): glycogen synthase kinase-3 beta [K03083; EC 2.7.11.26]
  Ikbkb (84351): inhibitor of nuclear factor kappa-B kinase subunit beta [K07209; EC 2.7.11.10]
  Adcy7 (84420): adenylate cyclase type 7 [K08047; EC 4.6.1.1]
  Cxcr3 (84475): C-X-C chemokine receptor type 3 [K04188]
  Plcb2 (85240): 1-phosphatidylinositol 4,5-bisphosphate phosphodiesterase beta-2 [K05858; EC 3.1.4.11]
  Pik3cb (85243): phosphatidylinositol 4,5-bisphosphate 3-kinase catalytic subunit beta isoform [K00922; EC 2.7.1.153]
  Sos2 (85384): son of sevenless homolog 2 [K03099]
  Shc1 (85385): SHC-transforming protein 1 isoform b [K06279]
  Cx3cl1 (89808): fractalkine precursor [K05508]

Compounds on the reference map, across all species
Calcium cation; Diacylglycerol; 3',5'-Cyclic AMP; D-myo-Inositol 1,4,5-trisphosphate; Phosphatidylinositol-3,4,5-trisphosphate

Related pathways
  MAPK signaling pathway; Cytokine-cytokine receptor interaction; Ubiquitin mediated proteolysis; JAK-STAT signaling pathway; Leukocyte transendothelial migration; Regulation of actin cytoskeleton

References
  Wong MM and Fish EN. Chemokines: attractive mediators of the immune response. Semin Immunol 15:5-14 (2003) doi:10.1016/S1044-5323(02)00123-9
  Curnock AP et al. Chemokine signalling: pivoting around multiple phosphoinositide 3-kinases. Immunology 105:125-36 (2002) doi:10.1046/j.1365-2567.2002.01345.x
  Olson TS and Ley K. Chemokines and chemokine receptors in leukocyte trafficking. Am J Physiol Regul Integr Comp Physiol 283:R7-28 (2002) doi:10.1152/ajpregu.00738.2001
  Busillo JM and Benovic JL. Regulation of CXCR4 signaling. Biochim Biophys Acta 1768:952-63 (2007) doi:10.1016/j.bbamem.2006.11.002
  Mellado M et al. Chemokine signaling and functional responses: the role of receptor dimerization and TK pathway activation. Annu Rev Immunol 19:397-421 (2001) doi:10.1146/annurev.immunol.19.1.397
  Knall C et al. Interleukin-8 regulation of the Ras/Raf/mitogen-activated protein kinase pathway in human neutrophils. J Biol Chem 271:2832-8 (1996) PMID:8576262
  Patrussi L et al. p52Shc is required for CXCR4-dependent signaling and chemotaxis in T cells. Blood 110:1730-8 (2007) doi:10.1182/blood-2007-01-068411
  Sai J et al. Parallel phosphatidylinositol 3-kinase (PI3K)-dependent and Src-dependent pathways lead to CXCL8-mediated Rac2 activation and chemotaxis. J Biol Chem 283:26538-47 (2008) doi:10.1074/jbc.M805611200
  Hauck CR et al. Focal adhesion kinase functions as a receptor-proximal signaling component required for directed cell migration. Immunol Res 21:293-303 (2000) doi:10.1385/IR:21:2-3:293
  Chandrasekar B et al. CXCL16 signals via Gi, phosphatidylinositol 3-kinase, Akt, I kappa B kinase, and nuclear factor-kappa B and induces cell-cell adhesion and aortic smooth muscle cell proliferation. J Biol Chem 279:3188-96 (2004) doi:10.1074/jbc.M311660200
  Smith L et al. T-lymphocyte navigation and migration: beyond the PI3K paradigm. Biochem Soc Trans 35:193-8 (2007) doi:10.1042/BST0350193
  Huttenrauch F et al. G protein-coupled receptor kinases promote phosphorylation and beta-arrestin-mediated internalization of CCR5 homo- and hetero-oligomers. J Biol Chem 280:37503-15 (2005) doi:10.1074/jbc.M500535200
  Thelen M and Stein JV. How chemokines invite leukocytes to dance. Nat Immunol 9:953-9 (2008) doi:10.1038/ni.f.207
  Ward SG and Marelli-Berg FM. Mechanisms of chemokine and antigen-dependent T-lymphocyte navigation. Biochem J 418:13-27 (2009) doi:10.1042/BJ20081969
  Schwartzberg PL et al. TEC-family kinases: regulators of T-helper-cell differentiation. Nat Rev Immunol 5:284-95 (2005) doi:10.1038/nri1591
  Berg LJ et al. Tec family kinases in T lymphocyte development and function. Annu Rev Immunol 23:549-600 (2005) doi:10.1146/annurev.immunol.22.012703.104743
  Ticchioni M et al. Homeostatic chemokines increase survival of B-chronic lymphocytic leukemia cells through inactivation of transcription factor FOXO3a. Oncogene 26:7081-91 (2007) doi:10.1038/sj.onc.1210519
  Korchak HM et al. Selective role for beta-protein kinase C in signaling for O-2 generation but not degranulation or adherence in differentiated HL60 cells. J Biol Chem 273:27292-9 (1998) PMID:9765254
  Johnson Z et al. Chemokine inhibition--why, when, where, which and how? Biochem Soc Trans 32:366-77 (2004) doi:10.1042/bst0320366
  Zhelev DV and Alteraifi A. Signaling in the motility responses of the human neutrophil. Ann Biomed Eng 30:356-70 (2002) doi:10.1114/1.1477446
  Bach TL et al. Phospholipase cbeta is critical for T cell chemotaxis. J Immunol 179:2223-7 (2007) doi:10.4049/jimmunol.179.4.2223
  Hornstein I et al. Vav proteins, masters of the world of cytoskeleton organization. Cell Signal 16:1-11 (2004) doi:10.1016/S0898-6568(03)00110-4
